Lipopolysaccharide biosynthesis in Rhodoblastus acidophilus

Class: Bacterial outer membrane biogenesis. Proteins placed by automatic annotation (unreviewed entries).

Member: 3-deoxy-8-phosphooctulonate synthase (EC 2.5.1.55). Genes: kdsA (SAMN06265338_101401, A0A212Q5E2)
  D-arabinose 5-phosphate + phosphoenolpyruvate + H2O = 3-deoxy-alpha-D-manno-2-octulosonate-8-phosphate + phosphate [RHEA:14053]
